Carbohydrate-active enzymes of one genome, by CAZy family (locus or protein name [GenBank protein]).
Glycoside Hydrolases (GH) in 31 proteins; GlycosylTransferases (GT) in 50 proteins; Polysaccharide Lyases (PL) in 3 proteins; Carbohydrate Esterases (CE) in 4 proteins; Auxiliary Activitys (AA) in 1 proteins; Carbohydrate-Binding Modules (CBM) in 13 proteins

GH3 (2): EM867_16530 [QAA06047.1]; EM867_09525 (BglX) [QKS39734.1]
GH13 (4): EM867_12125 (fragment) [QAA05817.1]; EM867_11895 (TreS) [QKS40062.1]; EM867_11950 [QKS40070.1]; EM867_11890 [QKS40061.1]
GH17+GT2 (1): EM867_06230 [QKS39340.1]
GH18+CBM12 (1): EM867_12685 [QKS40175.1]
GH19 (1): EM867_03330 [QKS38998.1]
GH23 (3): EM867_16610 [QKS40690.1]; EM867_20555 (MltF) [QKS41222.1]; EM867_15790 [QKS40576.1]
GH23+CBM50+CBM50+CBM50 (1): EM867_10015 [QKS39793.1]
GH37 (1): EM867_13320 (TreA) [QKS40261.1]
GH39 (1): EM867_12355 [QKS40128.1]
GH50 (1): EM867_05590 [QKS39265.1]
GH73 (1): EM867_05795 (FlgJ) [QKS39286.1]
GH77 (1): EM867_11955 (MalQ) [QKS40071.1]
GH102 (1): EM867_06535 [QKS39386.1]
GH103 (4): EM867_24190 [QAA06469.1]; EM867_21775 [QKS41384.1]; EM867_21825 (MltB) [QKS41390.1]; EM867_06270 [QKS39345.1]
GH166+CE21 (1): EM867_16845 [QKS40722.1]
GH186 (1): EM867_27570 [QKS42144.1]
GHnc (3): EM867_15415 [QKS40538.1]; EM867_12315 [QKS40121.1]; EM867_21820 [QKS41389.1]
GT1 (1): EM867_19080 [QKS41019.1]
GT2 (12): EM867_03740 [QAA05372.1]; EM867_19465 [QAA06202.1]; EM867_07750 [QKS39510.1]; EM867_06040 [QKS39315.1]; EM867_19400 [QKS41067.1]; EM867_26220 [QKS41947.1]; EM867_27565 (MdoH) [QKS42143.1]; EM867_05415 [QKS39245.1]; EM867_03740 [QAA05372.2]; EM867_05825 [QKS39291.1]; EM867_12335 [QKS40124.1]; EM867_27160 [QKS42092.1]
GT4 (19): EM867_04480 [QAA05423.1]; EM867_29560 [QAA06780.1]; EM867_27180 [QAA06634.1]; EM867_12350 [QKS40127.1]; EM867_29555 [QKS42399.1]; EM867_12360 [QKS40129.1]; EM867_16820 (PelF) [QKS40717.1]; EM867_07725 [QKS42500.1]; EM867_23495 [QKS41607.1]; EM867_29600 [QKS42406.1]; EM867_17295 [QKS40779.1]; EM867_29595 [QKS42405.1]; EM867_07745 [QKS39509.1]; EM867_17305 [QKS40780.1]; EM867_29565 [QKS42400.1]; EM867_07755 [QKS39511.1]; EM867_12365 [QKS40130.1]; EM867_27210 [QKS42098.1]; EM867_17675 [QKS40834.1]
GT5 (1): EM867_11965 (GlgA) [QKS40073.1]
GT9 (2): EM867_27215 (WaaC) [QKS42099.1]; EM867_27220 (WaaF) [QKS42100.1]
GT19 (1): EM867_19945 (LpxB) [QKS41138.1]
GT28 (1): EM867_24020 (MurG) [QKS41676.1]
GT30 (1): EM867_27100 (WaaA) [QKS42081.1]
GT35 (1): EM867_11850 [QKS40058.1]
GT51 (4): EM867_02025 (MtgA) [QAA05271.1]; EM867_02025 (MtgA) [QAA05271.2]; EM867_25580 (MrcB) [QKS41869.1]; EM867_27395 [QKS42128.1]
GT83 (1): EM867_19480 (ArnT) [QKS41079.1]
GT104 (1): EM867_15720 (EarP) [QKS40570.1]
GT119 (2): EM867_24025 (FtsW) [QKS41677.1]; EM867_21830 (RodA) [QKS42549.1]
GT121 (1): EM867_27155 [QKS42091.1]
GT133 (1): EM867_17335 [QKS40785.1]
PL5 (1): EM867_19430 [QKS41072.1]
PL7 (2): EM867_06250 [QAA05533.1]; EM867_09835 [QKS39773.1]
CE4 (1): EM867_08415 (PuuE) [QAA05635.1]
CE9 (1): EM867_20520 (NagA) [QKS41217.1]
CE11 (1): EM867_23990 [QKS41674.1]
AA10+CBM73 (1): EM867_04530 (CbpD) [QKS39140.1]
CBM48+GH13 (3): EM867_11960 (TreZ) [QKS40072.1]; EM867_11940 (GlgX) [QKS40068.1]; EM867_11900 (GlgB) [QKS40063.1]
CBM50 (5): EM867_28095 (LysM) [QAA06687.1]; EM867_19845 [QKS41125.1]; EM867_00105 [QKS38576.1]; EM867_26885 [QKS42046.1]; EM867_26755 [QKS42028.1]
CBMnc+CBM22 (1): EM867_15360 [QKS40531.1]

Together, these records describe Pseudomonas aeruginosa PA0750.